DNA replication - Pseudomonas anuradhapurensis
KEGG pathway panh03030
Organism: Pseudomonas anuradhapurensis (Prokaryotes > Bacteria > other Gammaproteobacteria > Pseudomonas)
Projected from a reference pathway through KEGG orthologs, so not all of it need apply to this organism.
Class: Genetic Information Processing > Replication and repair

Genes:
* HU763_001635: 3'-5' exonuclease [K02342; EC 2.7.7.7]
* dnaQ (HU763_016020): DNA polymerase III subunit epsilon [K02342; EC 2.7.7.7]
* HU763_021305: 3'-5' exonuclease [K02342; EC 2.7.7.7]
* dnaE (HU763_005905): DNA polymerase III subunit alpha [K02337; EC 2.7.7.7]
* dnaX (HU763_016560): DNA polymerase III subunit gamma/tau [K02343; EC 2.7.7.7]
* HU763_007740: DNA polymerase III subunit delta' [K02341; EC 2.7.7.7]
* holA (HU763_021450): DNA polymerase III subunit delta [K02340; EC 2.7.7.7]
* HU763_004940: DNA polymerase III subunit chi [K02339; EC 2.7.7.7]
* dnaN (HU763_000010): DNA polymerase III subunit beta [K02338; EC 2.7.7.7]
* HU763_006765: AAA family ATPase [K02314; EC 5.6.2.3]
* dnaB (HU763_021830): replicative DNA helicase [K02314; EC 5.6.2.3]
* dnaG (HU763_001880): DNA primase [K02316; EC 2.7.7.101]
* HU763_002405: single-stranded DNA-binding protein [K03111]
* rnhA (HU763_016025): ribonuclease HI [K03469; EC 3.1.26.4]
* rnhB (HU763_005900): ribonuclease HII [K03470; EC 3.1.26.4]
* polA (HU763_000420): DNA polymerase I [K02335; EC 2.7.7.7]
* ligA (HU763_016595): NAD-dependent DNA ligase LigA [K01972; EC 6.5.1.2]
* ligB (HU763_022265): NAD-dependent DNA ligase LigB [K01972; EC 6.5.1.2]
